Riboflavin metabolism - Porphyromonas asaccharolytica
KEGG pathway pah00740
Organism: Porphyromonas asaccharolytica (Prokaryotes > Bacteria > Bacteroidota > Porphyromonas)
Genes are placed on KEGG's reference pathway by orthology. The organism may not use every step.
Class: Metabolism > Metabolism of cofactors and vitamins

[Riboflavin biosynthesis, plants and bacteria, GTP => riboflavin/FMN/FAD (module M00125, complete in this genome)]
1) GTP => 2,5-Diamino-6-(5-phospho-D-ribosylamino)pyrimidin-4(3H)-one. GTP + 4 H2O <=> Formate + 2,5-Diamino-6-(5-phospho-D-ribosylamino)pyrimidin-4(3H)-one + 2 Orthophosphate (R00425, EC 3.5.4.25). Catalysed by 3,4-dihydroxy 2-butanone 4-phosphate synthase / GTP cyclohydrolase II: Poras_1601.
2) 2,5-Diamino-6-(5-phospho-D-ribosylamino)pyrimidin-4(3H)-one => 5-Amino-6-(5'-phosphoribosylamino)uracil. 2,5-Diamino-6-(5-phospho-D-ribosylamino)pyrimidin-4(3H)-one + H2O <=> 5-Amino-6-(5'-phosphoribosylamino)uracil + Ammonia (R03459, EC 3.5.4.26). Catalysed by diaminohydroxyphosphoribosylaminopyrimidine deaminase / 5-amino-6-(5-phosphoribosylamino)uracil reductase: Poras_0227.
3) 5-Amino-6-(5'-phosphoribosylamino)uracil => 5-Amino-6-(5'-phospho-D-ribitylamino)uracil. 5-Amino-6-(5'-phospho-D-ribitylamino)uracil + NADP+ <=> 5-Amino-6-(5'-phosphoribosylamino)uracil + NADPH + H+ (R03458, EC 1.1.1.193). Catalysed by diaminohydroxyphosphoribosylaminopyrimidine deaminase / 5-amino-6-(5-phosphoribosylamino)uracil reductase: Poras_0227.
4) 5-Amino-6-(5'-phospho-D-ribitylamino)uracil => 5-Amino-6-(1-D-ribitylamino)uracil. 5-Amino-6-(5'-phospho-D-ribitylamino)uracil + H2O <=> 5-Amino-6-(1-D-ribitylamino)uracil + Orthophosphate (R07280, EC 3.1.3.104). Catalysed by 5-amino-6-(5-phospho-D-ribitylamino)uracil phosphatase: Poras_0375.
5) New starting compound: D-Ribulose 5-phosphate => L-3,4-Dihydroxybutan-2-one 4-phosphate. D-Ribulose 5-phosphate <=> L-3,4-Dihydroxybutan-2-one 4-phosphate + Formate (R07281, EC 4.1.99.12). Catalysed by 3,4-dihydroxy 2-butanone 4-phosphate synthase: Poras_1121; 3,4-dihydroxy 2-butanone 4-phosphate synthase / GTP cyclohydrolase II: Poras_1601.
6) 5-Amino-6-(1-D-ribitylamino)uracil + L-3,4-Dihydroxybutan-2-one 4-phosphate => 6,7-Dimethyl-8-(D-ribityl)lumazine. 5-Amino-6-(1-D-ribitylamino)uracil + L-3,4-Dihydroxybutan-2-one 4-phosphate <=> 6,7-Dimethyl-8-(D-ribityl)lumazine + 2 H2O + Orthophosphate (R04457, EC 2.5.1.78). Catalysed by 6,7-dimethyl-8-ribityllumazine synthase: Poras_0038.
7) 6,7-Dimethyl-8-(D-ribityl)lumazine => Riboflavin. 2 6,7-Dimethyl-8-(D-ribityl)lumazine <=> Riboflavin + 5-Amino-6-(1-D-ribitylamino)uracil (R00066, EC 2.5.1.9). Catalysed by riboflavin synthase: Poras_0842.
8) Riboflavin => FMN. ATP + Riboflavin <=> ADP + FMN (R00549, EC 2.7.1.26). Catalysed by riboflavin kinase / FMN adenylyltransferase: Poras_1417.
9) FMN => FAD. ATP + FMN <=> Diphosphate + FAD (R00161, EC 2.7.7.2). Catalysed by riboflavin kinase / FMN adenylyltransferase: Poras_1417.

[Modules complete in this genome]
- Riboflavin biosynthesis, plants and bacteria, GTP => riboflavin/FMN/FAD (M00125)
